Cell cycle organisation > organelle division > plastid division > regulatory protein (GC1/SulA)
Vanilla planifolia, MapMan bin assignment (PLAZA 5.0)

Identifier: 13.6.1.5
Parent bin: Cell cycle organisation > organelle division > plastid division

Genes assigned to this bin (1):
- HPP92_002502
